Asparagine biosynthesis in Companilactobacillus alimentarius DSM 20249

Genome GCF_002849895.1 (Bacilli); 2 of 2 orthologous groups present.

- AsnA, Asparagine synthetase A (COG2502; EC 6.3.1.1): LA20249_RS09310 (WP_057738462.1, 335 aa)
  L-aspartate + NH4(+) + ATP = L-asparagine + AMP + diphosphate + H(+)
- AsnB, Asparagine synthetase B (glutamine-hydrolyzing) (COG0367; EC 6.3.5.4): LA20249_RS09840 (WP_057737711.1, 631 aa)
  L-aspartate + L-glutamine + ATP + H2O = L-asparagine + L-glutamate + AMP + diphosphate + H(+)
